One subsystem of AGORA2 Micrococcus luteus NDB3Y10, a genome-scale metabolic model of Micrococcus luteus NDB3Y10, version 2.01: 4 reactions and 4 genes.
Reactions are grouped by the subsystem they have in other AGORA2 strains.

1. Adenine Phosphoribosyltransferase, EC 2.4.2.7, 2.4.2.8
   Adenine + 5-Phospho-alpha-D-ribose 1-diphosphate => AMP + Diphosphate  (cytoplasm)
   Genes: Micrococcus_luteus_NDB3Y10__.RAST.CDS.445

2. Guanine Phosphoribosyltransferase, EC 2.4.2.22, 2.4.2.7, 2.4.2.8
   Guanine + 5-Phospho-alpha-D-ribose 1-diphosphate => GMP + Diphosphate  (cytoplasm)
   Genes: Micrococcus_luteus_NDB3Y10__.RAST.CDS.176

3. Hypoxanthine Phosphoribosyltransferase (Hypoxanthine), EC 2.4.2.8
   Hypoxanthine + 5-Phospho-alpha-D-ribose 1-diphosphate => IMP + Diphosphate  (cytoplasm)
   Genes: Micrococcus_luteus_NDB3Y10__.RAST.CDS.176

4. uracil phosphoribosyltransferase, EC 2.4.2.9
   5-Phospho-alpha-D-ribose 1-diphosphate + uracil => Diphosphate + UMP  (cytoplasm)
   Genes: Micrococcus_luteus_NDB3Y10__.RAST.CDS.1868 and (Micrococcus_luteus_NDB3Y10__.RAST.CDS.1953 or Micrococcus_luteus_NDB3Y10__.RAST.CDS.1868)

Genes: Micrococcus_luteus_NDB3Y10__.RAST.CDS.445, Micrococcus_luteus_NDB3Y10__.RAST.CDS.176, Micrococcus_luteus_NDB3Y10__.RAST.CDS.1868, Micrococcus_luteus_NDB3Y10__.RAST.CDS.1953

Subsystem: Nucleotide salvage pathway